Organism: Sorghum bicolor
Source: MapMan bin assignment (PLAZA 5.0)

Genes assigned to this bin (1):
- LOC8084346 (BTB/POZ domain and ankyrin repeat-containing protein NPR1)

MapMan bin: External stimuli response > pathogen > defense mechanisms > systemic acquired resistance (SAR) > regulatory protein (NPR1)
Identifier: 26.9.3.1.1
Parent bin: External stimuli response > pathogen > defense mechanisms > systemic acquired resistance (SAR)
